Secondary metabolism > terpenoids > methylerythritol phosphate (MEP) pathway > 4-diphosphocytidyl-2-C-methyl-D-erythritol kinase
Salvia bowleyana, MapMan bin assignment (PLAZA 5.0)

Identifier: 9.1.2.5
Parent bin: Secondary metabolism > terpenoids > methylerythritol phosphate (MEP) pathway

Genes assigned to this bin (1):
- SalBow6G4438
